Organism: Allostigmatella aurantiaca. Proteins placed by automatic annotation (unreviewed entries).

Sub-pathway: glutathione from L-cysteine and L-glutamate
Step 2 of 2: glutathione synthase (EC 6.3.2.3). Genes: gshB (SAMN05444354_103314, A0A1H7LRB2)
  gamma-L-glutamyl-L-cysteine + glycine + ATP = glutathione + ADP + phosphate + H(+) [RHEA:13557]

Pathway: glutathione biosynthesis (sulfur metabolism) in Allostigmatella aurantiaca.
